MapMan bin: Protein modification > phosphorylation > TKL protein kinase superfamily > protein kinase (RKF3)
Species: Pisum sativum
Database: MapMan bin assignment (PLAZA 5.0)
Identifier: 18.4.1.23
Parent bin: Protein modification > phosphorylation > TKL protein kinase superfamily

Genes assigned to this bin (6):
Psat1g220760 Psat3g066760 Psat6g040200 Psat6g169680 Psat7g062080 Psat7g062920
